IMP biosynthesis via de novo pathway in Ferrimonas aestuarii

Class: Purine metabolism. Proteins placed by automatic annotation (unreviewed entries).

Sub-pathway: IMP from 5-formamido-1-(5-phospho-D-ribosyl)imidazole-4-carboxamide
Step 1 of 1: IMP cyclohydrolase (EC 3.5.4.10); phosphoribosylaminoimidazolecarboxamide formyltransferase (EC 2.1.2.3). Genes: purH (FCL42_13955, A0A4U1BLH7)
  IMP + H2O = 5-formamido-1-(5-phospho-D-ribosyl)imidazole-4-carboxamide [RHEA:18445]
  (6R)-10-formyltetrahydrofolate + 5-amino-1-(5-phospho-beta-D-ribosyl)imidazole-4-carboxamide = 5-formamido-1-(5-phospho-D-ribosyl)imidazole-4-carboxamide + (6S)-5,6,7,8-tetrahydrofolate [RHEA:22192]

Sub-pathway: N(1)-(5-phospho-D-ribosyl)glycinamide from 5-phospho-alpha-D-ribose 1-diphosphate
Step 1 of 2: amidophosphoribosyltransferase (EC 2.4.2.14). Genes: purF (FCL42_13305, A0A4U1BMH9)
  5-phospho-beta-D-ribosylamine + L-glutamate + diphosphate = 5-phospho-alpha-D-ribose 1-diphosphate + L-glutamine + H2O [RHEA:14905]
Step 2 of 2: phosphoribosylamine--glycine ligase (EC 6.3.4.13). Genes: purD (FCL42_13960, A0A4U1BL76)
  5-phospho-beta-D-ribosylamine + glycine + ATP = N(1)-(5-phospho-beta-D-ribosyl)glycinamide + ADP + phosphate + H(+) [RHEA:17453]

Sub-pathway: N(2)-formyl-N(1)-(5-phospho-D-ribosyl)glycinamide from N(1)-(5-phospho-D-ribosyl)glycinamide (10-formyl THF route)
Step 1 of 1: phosphoribosylglycinamide formyltransferase 1 (EC 2.1.2.2). Genes: purN (FCL42_13655, A0A4U1BM07)
  N(1)-(5-phospho-beta-D-ribosyl)glycinamide + (6R)-10-formyltetrahydrofolate = N(2)-formyl-N(1)-(5-phospho-beta-D-ribosyl)glycinamide + (6S)-5,6,7,8-tetrahydrofolate + H(+) [RHEA:15053]

Sub-pathway: 5-amino-1-(5-phospho-D-ribosyl)imidazole from N(2)-formyl-N(1)-(5-phospho-D-ribosyl)glycinamide
Step 1 of 2: phosphoribosylformylglycinamidine synthase (EC 6.3.5.3). Genes: purL (FCL42_11050, A0A4U1BQG7)
  N(2)-formyl-N(1)-(5-phospho-beta-D-ribosyl)glycinamide + L-glutamine + ATP + H2O = 2-formamido-N(1)-(5-O-phospho-beta-D-ribosyl)acetamidine + L-glutamate + ADP + phosphate + H(+) [RHEA:17129]
Step 2 of 2: phosphoribosylformylglycinamidine cyclo-ligase (EC 6.3.3.1). Genes: purM (FCL42_13660, A0A4U1BP08)
  2-formamido-N(1)-(5-O-phospho-beta-D-ribosyl)acetamidine + ATP = 5-amino-1-(5-phospho-beta-D-ribosyl)imidazole + ADP + phosphate + H(+) [RHEA:23032]

Sub-pathway: 5-amino-1-(5-phospho-D-ribosyl)imidazole-4-carboxylate from 5-amino-1-(5-phospho-D-ribosyl)imidazole (N5-CAIR route)
Step 2 of 2: 5-(carboxyamino)imidazole ribonucleotide mutase (EC 5.4.99.18). Genes: purE (FCL42_17030, A0A4U1BKY5)
  5-carboxyamino-1-(5-phospho-D-ribosyl)imidazole + H(+) = 5-amino-1-(5-phospho-D-ribosyl)imidazole-4-carboxylate [RHEA:13193]

Sub-pathway: 5-amino-1-(5-phospho-D-ribosyl)imidazole-4-carboxamide from 5-amino-1-(5-phospho-D-ribosyl)imidazole-4-carboxylate
Step 1 of 2: phosphoribosylaminoimidazolesuccinocarboxamide synthase (EC 6.3.2.6). Genes: purC (FCL42_21015, A0A4U1BDI1)
  5-amino-1-(5-phospho-D-ribosyl)imidazole-4-carboxylate + L-aspartate + ATP = (2S)-2-[5-amino-1-(5-phospho-beta-D-ribosyl)imidazole-4-carboxamido]succinate + ADP + phosphate + 2 H(+) [RHEA:22628]
Step 2 of 2: adenylosuccinate lyase (EC 4.3.2.2). Genes: purB (FCL42_14330, A0A4U1BLR9)
  (2S)-2-[5-amino-1-(5-phospho-beta-D-ribosyl)imidazole-4-carboxamido]succinate = 5-amino-1-(5-phospho-beta-D-ribosyl)imidazole-4-carboxamide + fumarate [RHEA:23920]
  N(6)-(1,2-dicarboxyethyl)-AMP = fumarate + AMP [RHEA:16853]
